One subsystem of Path2Models BMID000000140771, a genome-scale metabolic model of Acinetobacter sp. (strain ADP1): 19 reactions and 21 genes.
The model assigns no subsystems; reactions are grouped by the KEGG pathway of their KEGG reaction, so a group may be only a fragment of its pathway. Arrows are two-way because the pipeline did not curate directions.

- H(+) + AMP + Holo-[carboxylase] <-> biotinyl-5'-AMP + Apo-[carboxylase] in the intracellular. Biotinyl-5'-AMP:apo-[carboxylase] ligase (AMP-forming) (EC 6.3.4.10, 6.3.4.11, 6.3.4.15, 6.3.4.9), encoded by ACIAD_RS03885 [ACIAD0841]. KEGG R05145.
- H(+) + ATP + biotin <-> diphosphate(3-) + biotinyl-5'-AMP in the intracellular. biotin:CoA ligase (AMP-forming) (EC 6.2.1.11, 6.3.4.10, 6.3.4.11, 6.3.4.15, 6.3.4.9), encoded by ACIAD_RS03885 [ACIAD0841]. KEGG R01074.
- diphosphate(3-) + AMP + pimeloyl-CoA(5-) <-> CoA + pimelate(2-) + ATP in the intracellular. 6-Carboxyhyxanoate:CoA ligase (AMP-forming) (EC 6.2.1.14), encoded by MetaCyc_GJVV_1731_MONOMER. KEGG R03209.
- 3 H(+) + dethiobiotin(1-) + ADP + phosphate <-> 7,8-diaminononanoate cation + CO(2) + ATP in the intracellular. 7,8-Diaminononanoate:carbon-dioxide cyclo-ligase (EC 6.3.3.3), encoded by bioD [ACIAD0859] or MetaCyc_GJVV_810_MONOMER. KEGG R03182.
- H(+) + L-alanine zwitterion + pimeloyl-CoA(5-) <-> 8-amino-7-oxononanoic acid zwitterion + CoA + CO(2) in the intracellular. 6-Carboxyhexanoyl-CoA:L-alanine C-carboxyhexanoyltransferase (decarboxylating) (EC 2.3.1.47), encoded by ACIAD_RS03955 [ACIAD0857] or MetaCyc_GJVV_808_MONOMER. KEGG R03210.
- 8-amino-7-oxononanoic acid zwitterion + S-adenosyl-L-methionine <-> 7,8-diaminononanoate cation + S-adenosyl-4-methylthio-2-oxobutanoate in the intracellular. S-Adenosyl-L-methionine:8-amino-7-oxononanoate aminotransferase (EC 2.6.1.62), encoded by bioA [ACIAD0856] or MetaCyc_GJVV_807_MONOMER. KEGG R03231.
- 8-amino-7-oxononanoic acid zwitterion + CO(2) + holo-[acyl-carrier protein] <-> Pimelyl-[acyl-carrier protein] + L-alanine zwitterion in the intracellular. RXN-11484.c (EC 2.3.1.47), encoded by ACIAD_RS03955 [ACIAD0857]. KEGG R10124.
- Pimelyl-[acyl-carrier protein] + methanol <-> Pimelyl-[acyl-carrier protein] methyl ester + H2O in the intracellular. pimelyl-[acyl-carrier protein] methyl ester hydrolase (EC 3.1.1.85), encoded by ACIAD_RS03945 [ACIAD0855]. KEGG R09725.
- H(+) + NADPH + Enoylpimeloyl-[acp] methyl ester <-> Pimelyl-[acyl-carrier protein] methyl ester + NADP(+) in the intracellular. pimelyl-[acyl-carrier protein]-methyl-ester:NADP+ oxidoreductase (EC 1.3.1.10), encoded by ACIAD_RS14075 [ACIAD3116]. KEGG R10122.
- H(+) + NADPH + 3-Ketoglutaryl-[acp] methyl ester <-> NADP(+) + 3-Hydroxyglutaryl-[acp] methyl ester in the intracellular. 3-hydroxyglutaryl-[acp]-methyl-ester:NADP+ oxidoreductase (EC 1.1.1.100), encoded by ACIAD_RS02655 [ACIAD0582] or fabG [ACIAD0871] or ACIAD_RS09095 [ACIAD1976]. KEGG R10116.
- H2O + Enoylglutaryl-[acp] methyl ester <-> 3-Hydroxyglutaryl-[acp] methyl ester in the intracellular. 3-hydroxyglutaryl-[acp]-methyl-ester hydro-lyase (EC 4.2.1.59), encoded by fabZ [ACIAD1381]. KEGG R10117.
- H(+) + NADPH + Enoylglutaryl-[acp] methyl ester <-> NADP(+) + Glutaryl-[acp] methyl ester in the intracellular. glutaryl-[acp]-methyl-ester:NADP+ oxidoreductase (EC 1.3.1.10), encoded by ACIAD_RS14075 [ACIAD3116]. KEGG R10118.
- CO(2) + holo-[acyl-carrier protein] + 3-Ketopimeloyl-[acp] methyl ester <-> carboxyacetyl-[acyl-carrier protein] + Glutaryl-[acp] methyl ester in the intracellular. glutaryl-[acp]-methyl-ester:malonyl-[acyl-carrier protein] C-acyltransferase (decarboxylating) (EC 2.3.1.179, 2.3.1.41), encoded by ACIAD_RS02645 [ACIAD0580] or ACIAD_RS04060 [ACIAD0879] or ACIAD_RS02660 [ACIAD0583]. KEGG R10119.
- H(+) + S-adenosyl-L-homocysteine + Malonyl-[acp] methyl ester <-> S-adenosyl-L-methionine + carboxyacetyl-[acyl-carrier protein] in the intracellular. S-adenosyl-L-methionine:malonyl-CoA O-methyltransferase (EC 2.1.1.197), encoded by bioC [ACIAD0858]. KEGG R09543.
- 2 H(+) + dethiobiotin(1-) + 2 S-adenosyl-L-methionine + 2 e(-) + a sulfur acceptor <-> biotin + 2 5'-deoxyadenosine + 2 L-methionine zwitterion in the intracellular. dethiobiotin:sulfur sulfurtransferase (EC 2.8.1.6), encoded by bioB [ACIAD2045]. KEGG R01078.
- CO(2) + holo-[acyl-carrier protein] + 3-Ketoglutaryl-[acp] methyl ester <-> carboxyacetyl-[acyl-carrier protein] + Malonyl-[acp] methyl ester in the intracellular. malonyl-[acyl-carrier protein]-methyl-ester:malonyl-[acyl-carrier protein] C-acyltransferase (EC 2.3.1.179, 2.3.1.41), encoded by ACIAD_RS02645 [ACIAD0580] or ACIAD_RS04060 [ACIAD0879] or ACIAD_RS02660 [ACIAD0583]. KEGG R10115.
- H(+) + NADPH + 3-Ketopimeloyl-[acp] methyl ester <-> NADP(+) + 3-Hydroxypimeloyl-[acp] methyl ester in the intracellular. 3-hydroxypimeloyl-[acp]-methyl-ester:NADP+ oxidoreductase (EC 1.1.1.100), encoded by ACIAD_RS02655 [ACIAD0582] or fabG [ACIAD0871] or ACIAD_RS09095 [ACIAD1976]. KEGG R10120.
- H2O + Enoylpimeloyl-[acp] methyl ester <-> 3-Hydroxypimeloyl-[acp] methyl ester in the intracellular. 3-hydroxypimeloyl-[acp]-methyl-ester hydro-lyase (EC 4.2.1.59), encoded by fabZ [ACIAD1381]. KEGG R10121.
- 2 H2O + Holo-[carboxylase] <-> Biocytin + 2 a peptide in the intracellular. R04869 (EC 3.4.-.-), encoded by ACIAD_RS10515 [ACIAD2298] or ACIAD_RS10520 [ACIAD2299]. KEGG R04869.

Genes: ACIAD_RS03885, bioB, bioD, MetaCyc_GJVV_810_MONOMER, bioA, MetaCyc_GJVV_807_MONOMER, ACIAD_RS10515, ACIAD_RS10520, ACIAD_RS03955, MetaCyc_GJVV_808_MONOMER, ACIAD_RS03945, bioC, ACIAD_RS02655, fabG, ACIAD_RS09095, fabZ, ACIAD_RS14075, ACIAD_RS02645, ACIAD_RS04060, ACIAD_RS02660, MetaCyc_GJVV_1731_MONOMER

Subsystem: Biotin metabolism